One subsystem of EMBL GEMs Geodermatophilus soli DSM 45843, a genome-scale metabolic model of Geodermatophilus soli DSM 45843: 13 reactions and 16 genes.
The model file names no subsystems; reactions are grouped by the subsystem or pathway that their identifiers have in BiGG, VMH, KEGG or MetaCyc, so a group may be only a fragment of its pathway.

reaction | equation | compartment | EC | gene rule | PMID
4 hydroxybenzoate NADPHoxygen oxidoreductase  3 hydroxylating | 4-Hydroxybenzoate + H+ + NADPH + O2 => H2O + NADP+ + 3,4-Dihydroxybenzoate | cytosol | 1.14.13.33 | WP_091249252.1 | -
Protocatechuate 3 4 dioxygenase | O2 + 3,4-Dihydroxybenzoate => 2 H+ + Cis,cis-Butadiene-1,2,4-tricarboxylate | cytosol | 1.13.11.3 | WP_091249245.1 and WP_091249444.1 | -
MUCCY kt | H+ + Cis,cis-Butadiene-1,2,4-tricarboxylate => 4-Carboxymuconolactone | cytosol | 5.5.1.2 | WP_091249243.1 | -
4CMLCL kt | H+ + 4-Carboxymuconolactone => CO2 + 5-Oxo-4,5-dihydrofuran-2-acetate | cytosol | 4.1.1.44 | WP_091249237.1 | -
Mucolactone isomerase | Mucolactone <=> 5-Oxo-4,5-dihydrofuran-2-acetate | cytosol | 5.3.3.4 | WP_091241114.1 | -
3-oxoadipate enol-lactone hydrolase | H2O + 5-Oxo-4,5-dihydrofuran-2-acetate => H+ + 3-Oxoadipate | cytosol | 3.1.1.24 | WP_091249240.1 | -
Benzoate 1,2-dioxygenase | H+ + NADH + O2 + Benzoate => NAD+ + Cis-1,2-Dihydroxycyclohexa-3,5-diene-1-carboxylate | cytosol | 1.14.12.10 | - | -
1,2-dihydrodihydroxybenzoate dehydrogenase | NAD+ + Cis-1,2-Dihydroxycyclohexa-3,5-diene-1-carboxylate => CO2 + NADH + Catechol | cytosol | 1.3.1.25 | WP_091246849.1 | -
Catechol 1,2-dioxygenase; | O2 + Catechol => 2 H+ + Cis,cis-Muconate | cytosol | 1.13.11.1 | WP_091239488.1 or WP_091241086.1 or WP_091241150.1 | -
Muconate cycloisomerase | H+ + Cis,cis-Muconate <=> Mucolactone | cytosol | 5.5.1.1 | WP_091241117.1 | -
Dehydroshikimate dehydratase | 3-Dehydroshikimate => H2O + 3,4-Dihydroxybenzoate | cytosol | 4.2.1.118 | WP_091237662.1 | -
VanillinNAD oxidoreductase | H2O + NAD+ + Vanillin => 2 H+ + NADH + Vanillate | cytosol | 1.2.1.67 | WP_091248479.1 | -
Vanillateoxygen oxidoreductase  demethylating | H+ + NADH + O2 + Vanillate => Formaldehyde + H2O + NAD+ + 3,4-Dihydroxybenzoate | cytosol | 1.14.13.82 | WP_091246564.1 and WP_091246821.1 | -

Subsystem: Aromatic Compounds Degradation, B Ketoadipate pathway